Organism: Microbacterium azadirachtae. Proteins placed by automatic annotation (unreviewed entries).

Sub-pathway: UMP from uracil
Step 1 of 1: uracil phosphoribosyltransferase (EC 2.4.2.9). Genes: upp (RS86_02824, A0A0F0LGJ6), upp (RL72_00094, A0A0F0LMC8)
  UMP + diphosphate = 5-phospho-alpha-D-ribose 1-diphosphate + uracil [RHEA:13017]

Pathway: UMP biosynthesis via salvage pathway (pyrimidine metabolism) in Microbacterium azadirachtae.
